Organism: Mucuna pruriens. Proteins placed by automatic annotation (unreviewed entries).

Other members. Genes: LKR/SDH (CR513_08578, A0A371HX12)

Pathway: L-lysine degradation via saccharopine pathway (amino-acid degradation) in Mucuna pruriens.
